A KEGG organism pathway
Organism: Vibrio campbellii ATCC BAA-1116 (Prokaryotes > Bacteria > other Gammaproteobacteria > Vibrio)
Derived from the reference map by orthology, which does not show that the pathway is active here.

[Reaction sequence 1]
1. L-Glutamate => L-Glutamyl 5-phosphate. ATP + L-Glutamate <=> ADP + L-Glutamyl 5-phosphate (R00239, EC 2.7.2.11). Catalysed by glutamate 5-kinase: VIBHAR_01162.
2. L-Glutamyl 5-phosphate => L-Glutamate 5-semialdehyde. L-Glutamate 5-semialdehyde + Orthophosphate + NADP+ <=> L-Glutamyl 5-phosphate + NADPH + H+ (R03313, EC 1.2.1.41). Catalysed by glutamate-5-semialdehyde dehydrogenase: VIBHAR_01163.
3. L-Glutamate 5-semialdehyde <=> (S)-1-Pyrroline-5-carboxylate. L-Glutamate 5-semialdehyde <=> (S)-1-Pyrroline-5-carboxylate + H2O (R03314). Non-enzymatic.
4. (S)-1-Pyrroline-5-carboxylate <=> L-Proline. L-Proline + NADP+ <=> (S)-1-Pyrroline-5-carboxylate + NADPH + H+ (R01251, EC 1.5.1.2). Catalysed by pyrroline-5-carboxylate reductase: VIBHAR_03579.

[Reaction sequence 2]
1. L-Proline => (S)-1-Pyrroline-5-carboxylate. L-Proline + Quinone <=> (S)-1-Pyrroline-5-carboxylate + Hydroquinone (R01253, EC 1.5.5.2). Catalysed by RHH-type transcriptional regulator, proline utilization regulon repressor / proline dehydrogenase / delta 1-pyrroline-5-carboxylate dehydrogenase: VIBHAR_07096.
2. (S)-1-Pyrroline-5-carboxylate <=> L-Glutamate 5-semialdehyde. L-Glutamate 5-semialdehyde <=> (S)-1-Pyrroline-5-carboxylate + H2O (R03314). Non-enzymatic.
3. L-Glutamate 5-semialdehyde => L-Glutamate. L-Glutamate 5-semialdehyde + NADP+ + H2O <=> L-Glutamate + NADPH + H+ (R13148, EC 1.2.1.88). Catalysed by RHH-type transcriptional regulator, proline utilization regulon repressor / proline dehydrogenase / delta 1-pyrroline-5-carboxylate dehydrogenase: VIBHAR_07096.

[Reaction sequence 3 (genes listed for only part of it)]
1. L-Arginine => N2-Succinyl-L-arginine. Succinyl-CoA + L-Arginine <=> CoA + N2-Succinyl-L-arginine (R00832, EC 2.3.1.109). Catalysed by arginine N-succinyltransferase: VIBHAR_00078.
2. N2-Succinyl-L-arginine => N2-Succinyl-L-ornithine. Reaction R04189. No gene is listed for this step.
3. N2-Succinyl-L-ornithine => N-Succinyl-L-glutamate 5-semialdehyde. Reaction R04217. No gene is listed for this step.
4. N-Succinyl-L-glutamate 5-semialdehyde => N-Succinyl-L-glutamate. N-Succinyl-L-glutamate 5-semialdehyde + NAD+ + H2O <=> N-Succinyl-L-glutamate + NADH + H+ (R05049, EC 1.2.1.71). Catalysed by succinylglutamic semialdehyde dehydrogenase: VIBHAR_00077.
5. N-Succinyl-L-glutamate => L-Glutamate. N-Succinyl-L-glutamate + H2O <=> L-Glutamate + Succinate (R00411, EC 3.5.1.96). Catalysed by succinylglutamate desuccinylase: VIBHAR_02131.

[Reaction sequence 4 (genes listed for only part of it)]
1. L-Arginine => Agmatine. L-Arginine <=> Agmatine + CO2 (R00566, EC 4.1.1.19). Catalysed by arginine decarboxylase: VIBHAR_06737.
2. Agmatine => Putrescine. Agmatine + H2O <=> Putrescine + Urea (R01157, EC 3.5.3.11). Catalysed by agmatinase: VIBHAR_06738.
3. New starting compound: S-Adenosyl-L-methionine => S-Adenosylmethioninamine. Reaction R00178. No gene is listed for this step.
4. S-Adenosylmethioninamine + Putrescine => Spermidine. Reaction R01920. No gene is listed for this step.

[Further reactions]
  (S)-1-Pyrroline-5-carboxylate <=> L-Proline. L-Proline + NAD+ <=> (S)-1-Pyrroline-5-carboxylate + NADH + H+ (R01248, EC 1.5.1.2). Catalysed by pyrroline-5-carboxylate reductase: VIBHAR_03579.
  L-Ornithine => Putrescine. L-Ornithine <=> Putrescine + CO2 (R00670, EC 4.1.1.17). Catalysed by ornithine decarboxylase: VIBHAR_04833.
  Putrescine => N-Acetylputrescine. Acetyl-CoA + Putrescine <=> CoA + N-Acetylputrescine (R01154, EC 2.3.1.57). Catalysed by diamine N-acetyltransferase: VIBHAR_05644, VIBHAR_06378.
  L-Aspartate 4-semialdehyde + Putrescine => Carboxyspermidine. Putrescine + L-Aspartate 4-semialdehyde + NADPH + H+ <=> Carboxyspermidine + H2O + NADP+ (R09079, EC 1.5.1.43). Catalysed by carboxynorspermidine synthase: VIBHAR_02740.
  Carboxyspermidine => Spermidine. Carboxyspermidine <=> Spermidine + CO2 (R09081, EC 4.1.1.96). Catalysed by carboxynorspermidine decarboxylase: VIBHAR_02739.
  Creatinine => N-Methylhydantoin. Creatinine + H2O <=> N-Methylhydantoin + Ammonia (R02922, EC 3.5.4.21). Catalysed by cytosine/creatinine deaminase: VIBHAR_05319.
  L-Glutamate 5-semialdehyde => L-Glutamate. L-Glutamate 5-semialdehyde + NAD+ + H2O <=> L-Glutamate + NADH + H+ (R00245, EC 1.2.1.88). Catalysed by RHH-type transcriptional regulator, proline utilization regulon repressor / proline dehydrogenase / delta 1-pyrroline-5-carboxylate dehydrogenase: VIBHAR_07096.
  (S)-1-Pyrroline-5-carboxylate => L-Glutamate. (S)-1-Pyrroline-5-carboxylate + NAD+ + 2 H2O <=> L-Glutamate + NADH + H+ (R00707, EC 1.2.1.88). Catalysed by RHH-type transcriptional regulator, proline utilization regulon repressor / proline dehydrogenase / delta 1-pyrroline-5-carboxylate dehydrogenase: VIBHAR_07096.
  L-1-Pyrroline-3-hydroxy-5-carboxylate => Hydroxyproline. Hydroxyproline + NAD+ <=> L-1-Pyrroline-3-hydroxy-5-carboxylate + NADH + H+ (R03291, EC 1.5.1.2). Catalysed by pyrroline-5-carboxylate reductase: VIBHAR_03579.
  L-1-Pyrroline-3-hydroxy-5-carboxylate => Hydroxyproline. Hydroxyproline + NADP+ <=> L-1-Pyrroline-3-hydroxy-5-carboxylate + NADPH + H+ (R03293, EC 1.5.1.2). Catalysed by pyrroline-5-carboxylate reductase: VIBHAR_03579.
  L-4-Hydroxyglutamate semialdehyde => L-erythro-4-Hydroxyglutamate. L-erythro-4-Hydroxyglutamate + NADH + H+ <=> L-4-Hydroxyglutamate semialdehyde + NAD+ + H2O (R05051, EC 1.2.1.88). Catalysed by RHH-type transcriptional regulator, proline utilization regulon repressor / proline dehydrogenase / delta 1-pyrroline-5-carboxylate dehydrogenase: VIBHAR_07096.
  L-erythro-4-Hydroxyglutamate => (4R)-4-Hydroxy-2-oxoglutarate. L-erythro-4-Hydroxyglutamate + 2-Oxoglutarate <=> (4R)-4-Hydroxy-2-oxoglutarate + L-Glutamate (R05052, EC 2.6.1.1). Catalysed by aspartate aminotransferase: VIBHAR_05719.
  L-1-Pyrroline-3-hydroxy-5-carboxylate => L-erythro-4-Hydroxyglutamate. L-1-Pyrroline-3-hydroxy-5-carboxylate + NAD+ + 2 H2O <=> L-erythro-4-Hydroxyglutamate + NADH + H+ (R04444, EC 1.2.1.88). Catalysed by RHH-type transcriptional regulator, proline utilization regulon repressor / proline dehydrogenase / delta 1-pyrroline-5-carboxylate dehydrogenase: VIBHAR_07096.
  L-1-Pyrroline-3-hydroxy-5-carboxylate => L-erythro-4-Hydroxyglutamate. L-1-Pyrroline-3-hydroxy-5-carboxylate + NADP+ + 2 H2O <=> L-erythro-4-Hydroxyglutamate + NADPH + H+ (R04445, EC 1.2.1.88). Catalysed by RHH-type transcriptional regulator, proline utilization regulon repressor / proline dehydrogenase / delta 1-pyrroline-5-carboxylate dehydrogenase: VIBHAR_07096.
  1,3-Diaminopropane + L-Aspartate 4-semialdehyde => Carboxynorspermidine. 1,3-Diaminopropane + L-Aspartate 4-semialdehyde + NADPH + H+ <=> Carboxynorspermidine + H2O + NADP+ (R09080, EC 1.5.1.43). Catalysed by carboxynorspermidine synthase: VIBHAR_02740.
  Carboxynorspermidine => Norspermidine. Carboxynorspermidine <=> Norspermidine + CO2 (R09082, EC 4.1.1.96). Catalysed by carboxynorspermidine decarboxylase: VIBHAR_02739.

[Compounds on the reference map, across all species]
Peptide; S-Adenosyl-L-methionine; Pyruvate; L-Glutamate; Glyoxylate; L-Arginine; L-Ornithine; Urea; Putrescine; L-Proline; Agmatine; Sarcosine; p-Coumaroyl-CoA; Creatine; Spermidine; 4-Aminobutanoate; Feruloyl-CoA; 5-Aminopentanoate; N-Carbamoylputrescine; L-Aspartate 4-semialdehyde; Nitric oxide; 4-Aminobutyraldehyde; Guanidinoacetate; Spermine; D-Proline; Creatinine; Homocarnosine; 1,3-Diaminopropane; 4-Guanidinobutanoate; N-Carbamoylsarcosine; 5-Amino-2-oxopentanoic acid; S-Adenosylmethioninamine; Hydroxyproline; L-Glutamate 5-semialdehyde; N-Acetyl-L-glutamate 5-semialdehyde; Nopaline; Phosphocreatine; N-Methylhydantoin; 4-Guanidinobutanal; N-Acetylputrescine; 4-Acetamidobutanoate; 4-Guanidinobutanamide; Phosphoguanidinoacetate; L-Glutamyl 5-phosphate; N2-Succinyl-L-arginine; Norspermidine; N2-Succinyl-L-ornithine; 1-Pyrroline-2-carboxylate; 5-Guanidino-2-oxopentanoate; (S)-1-Pyrroline-5-carboxylate; Octopine; L-1-Pyrroline-3-hydroxy-5-carboxylate; trans-3-Hydroxy-L-proline; N-Succinyl-L-glutamate; N-Succinyl-L-glutamate 5-semialdehyde; N(omega)-Hydroxyarginine; N4-Acetylaminobutanal; L-4-Hydroxyglutamate semialdehyde; L-Arginine phosphate; (4R)-4-Hydroxy-2-oxoglutarate; L-erythro-4-Hydroxyglutamate; Feruloylputrescine; gamma-L-Glutamylputrescine; gamma-Glutamyl-gamma-aminobutyraldehyde; 4-(L-gamma-Glutamylamino)butanoate; Carboxyspermidine; Carboxynorspermidine; p-Coumaroylputrescine; cis-3-Hydroxy-L-proline; N1-(3-Aminopropyl)agmatine; N1-[(S)-3-amino-3-carboxypropyl]agmatine

This pathway is Arginine and proline metabolism - Vibrio campbellii ATCC BAA-1116.
KEGG pathway vha00330
Class: Metabolism > Amino acid metabolism

[Modules complete in this genome]
  Proline biosynthesis, glutamate => proline (M00015)
  Proline degradation, proline => glutamate (M00970)

[Related pathways]
  Citrate cycle (TCA cycle); Arginine biosynthesis; Alanine, aspartate and glutamate metabolism; Glycine, serine and threonine metabolism; Cysteine and methionine metabolism; Lysine degradation; beta-Alanine metabolism; D-Amino acid metabolism; Glutathione metabolism; Glyoxylate and dicarboxylate metabolism; Butanoate metabolism; Pantothenate and CoA biosynthesis
